Photosynthesis > calvin cycle > triosephosphate isomerase
Citrus clementina, MapMan bin assignment (PLAZA 5.0)

Identifier: 1.2.4
Parent bin: Photosynthesis > calvin cycle

Genes assigned to this bin (1):
- LOC18034154 (triosephosphate isomerase, chloroplastic)
